Type IVB secretion/DNA transfer system in Arthrobacter alpinus A3

Genome GCF_000755585.2 (Actinomycetota); 1 of 7 orthologous groups present.

- DotG, Type IVB secretion/DNA transfer system protein DotG/IcmE, contains pentapeptide repeats (COG1357): MB46_RS17200 (WP_044577501.1, 219 aa)
Not found in this genome: DotC (COG6034), DotD (COG6035), DotE (COG6036), DotF (COG6037), DotH (COG6038), DotN (COG6039)
